Pathway: Efferocytosis - Rhizobium etli bv. mimosae Mim1
KEGG pathway rel04148
Organism: Rhizobium etli bv. mimosae Mim1 (Prokaryotes > Bacteria > Alphaproteobacteria > Rhizobium)
Derived from the reference map by orthology, which does not show that the pathway is active here.
Class: Cellular Processes > Transport and catabolism

Genes
arcB (REMIM1_CH03940): arginase [K01476; EC 3.5.3.1]
REMIM1_CH03705: ornithine/DAP/Arg decarboxylase protein [K01581; EC 4.1.1.17]
petA (REMIM1_CH03085): ubiquinol--cytochrome-c reductase iron-sulfur subunit [K00411; EC 7.1.1.8]
